Carbon fixation in photosynthetic organisms - Propioniciclava sp. MC1595
KEGG pathway brt00710
Organism: Propioniciclava sp. MC1595 (Prokaryotes > Bacteria > Actinomycetota > Propioniciclava)
Genes are placed on KEGG's reference pathway by orthology. The organism may not use every step.
Class: Metabolism > Energy metabolism

CAM (Crassulacean acid metabolism), dark (module M00168, complete in this genome):
(1) Phosphoenolpyruvate + CO2 => Oxaloacetate. Orthophosphate + Oxaloacetate <=> H2O + Phosphoenolpyruvate + CO2 (R00345, EC 4.1.1.31). Catalysed by phosphoenolpyruvate carboxylase: ppc (J4N02_09035).
(2) Oxaloacetate => (S)-Malate. (S)-Malate + NAD+ <=> Oxaloacetate + NADH + H+ (R00342, EC 1.1.1.37). Catalysed by malate dehydrogenase: J4N02_10510.

Reductive pentose phosphate cycle (Calvin cycle) (module M00165, partly present):
(1) CO2 + D-Ribulose 1,5-bisphosphate => 3-Phospho-D-glycerate. Reaction R00024. No gene is listed for this step.
(2) 3-Phospho-D-glycerate => 3-Phospho-D-glyceroyl phosphate. ATP + 3-Phospho-D-glycerate <=> ADP + 3-Phospho-D-glyceroyl phosphate (R01512, EC 2.7.2.3). Catalysed by phosphoglycerate kinase: J4N02_05830.
(3) 3-Phospho-D-glyceroyl phosphate => D-Glyceraldehyde 3-phosphate. D-Glyceraldehyde 3-phosphate + Orthophosphate + NAD+ <=> 3-Phospho-D-glyceroyl phosphate + NADH + H+ (R01061, EC 1.2.1.12). Catalysed by glyceraldehyde 3-phosphate dehydrogenase (phosphorylating): gap (J4N02_05825).
(4) D-Glyceraldehyde 3-phosphate <=> Glycerone phosphate (R01015, EC 5.3.1.1). Catalysed by triosephosphate isomerase (TIM): J4N02_05835.
(5) D-Glyceraldehyde 3-phosphate + Glycerone phosphate => D-Fructose 1,6-bisphosphate. D-Fructose 1,6-bisphosphate <=> Glycerone phosphate + D-Glyceraldehyde 3-phosphate (R01068, EC 4.1.2.13). Catalysed by fructose-bisphosphate aldolase, class II: fbaA (J4N02_04310).
(6) D-Fructose 1,6-bisphosphate => D-Fructose 6-phosphate. D-Fructose 1,6-bisphosphate + H2O <=> D-Fructose 6-phosphate + Orthophosphate (R00762, EC 3.1.3.11). Catalysed by fructose-1,6-bisphosphatase II: glpX (J4N02_12700).
(7) D-Fructose 6-phosphate + D-Glyceraldehyde 3-phosphate <=> D-Erythrose 4-phosphate + D-Xylulose 5-phosphate (R01067, EC 2.2.1.1). Catalysed by transketolase: J4N02_04895.
(8) D-Erythrose 4-phosphate + Glycerone phosphate => Sedoheptulose 1,7-bisphosphate. Sedoheptulose 1,7-bisphosphate <=> Glycerone phosphate + D-Erythrose 4-phosphate (R01829, EC 4.1.2.13). Catalysed by fructose-bisphosphate aldolase, class II: fbaA.
(9) From the product of step 7: D-Erythrose 4-phosphate + D-Fructose 6-phosphate => Sedoheptulose 7-phosphate + D-Glyceraldehyde 3-phosphate. Sedoheptulose 7-phosphate + D-Glyceraldehyde 3-phosphate <=> D-Erythrose 4-phosphate + D-Fructose 6-phosphate (R08575, EC 2.2.1.2). Catalysed by transaldolase: tal (J4N02_05875).
(10) From the product of step 8: Sedoheptulose 1,7-bisphosphate => Sedoheptulose 7-phosphate. Reaction R01845. No gene is listed for this step.
(11) Sedoheptulose 7-phosphate + D-Glyceraldehyde 3-phosphate <=> D-Ribose 5-phosphate + D-Xylulose 5-phosphate (R01641, EC 2.2.1.1). Catalysed by transketolase: J4N02_04895.
(12) D-Ribose 5-phosphate <=> D-Ribulose 5-phosphate (R01056, EC 5.3.1.6). Catalysed by ribose 5-phosphate isomerase B: J4N02_10665.
(13) From the product of step 11: D-Xylulose 5-phosphate => D-Ribulose 5-phosphate. D-Ribulose 5-phosphate <=> D-Xylulose 5-phosphate (R01529, EC 5.1.3.1). Catalysed by ribulose-phosphate 3-epimerase: rpe (J4N02_08540).
(14) D-Ribulose 5-phosphate => D-Ribulose 1,5-bisphosphate. Reaction R01523. No gene is listed for this step.

Further reactions:
  Pyruvate => Phosphoenolpyruvate. ATP + Pyruvate + Orthophosphate <=> AMP + Phosphoenolpyruvate + Diphosphate (R00206, EC 2.7.9.1). Catalysed by pyruvate, orthophosphate dikinase: J4N02_12945.

Modules complete in this genome:
  CAM (Crassulacean acid metabolism), dark (M00168)
